# Pantothenate and CoA biosynthesis - Pleurocapsa sp. PCC 7327
KEGG pathway plp00770
Organism: Pleurocapsa sp. PCC 7327 (Prokaryotes > Bacteria > Cyanobacteriota > Pleurocapsa)
Projected from a reference pathway through KEGG orthologs, so not all of it need apply to this organism.
Class: Metabolism > Metabolism of cofactors and vitamins

## Pantothenate biosynthesis, valine/L-aspartate => pantothenate (module M00119, complete in this genome)
1. L-Valine <=> 3-Methyl-2-oxobutanoic acid. L-Valine + 2-Oxoglutarate <=> 3-Methyl-2-oxobutanoic acid + L-Glutamate (R01214, EC 2.6.1.42). Catalysed by branched-chain amino acid aminotransferase: Ple7327_0556.
2. 3-Methyl-2-oxobutanoic acid => 2-Dehydropantoate. 5,10-Methylenetetrahydrofolate + 3-Methyl-2-oxobutanoic acid + H2O <=> Tetrahydrofolate + 2-Dehydropantoate (R01226, EC 2.1.2.11). Catalysed by 3-methyl-2-oxobutanoate hydroxymethyltransferase: Ple7327_2626.
3. 2-Dehydropantoate <=> (R)-Pantoate. (R)-Pantoate + NADP+ <=> 2-Dehydropantoate + NADPH + H+ (R02472, EC 1.1.1.169). Catalysed by 2-dehydropantoate 2-reductase: Ple7327_0360.
4. New starting compound: L-Aspartate => beta-Alanine. L-Aspartate <=> beta-Alanine + CO2 (R00489, EC 4.1.1.11). Catalysed by aspartate 1-decarboxylase: Ple7327_1293.
5. (R)-Pantoate + beta-Alanine => Pantothenate. ATP + (R)-Pantoate + beta-Alanine <=> AMP + Diphosphate + Pantothenate (R02473, EC 6.3.2.1). Catalysed by pantoate ligase / CMP/dCMP kinase: Ple7327_2786.

## Coenzyme A biosynthesis, pantothenate => CoA (module M00120, complete in this genome)
1. Pantothenate => D-4'-Phosphopantothenate. ATP + Pantothenate <=> ADP + D-4'-Phosphopantothenate (R03018, EC 2.7.1.33). Catalysed by type III pantothenate kinase: Ple7327_1629.
2. D-4'-Phosphopantothenate => (R)-4'-Phosphopantothenoyl-L-cysteine. CTP + D-4'-Phosphopantothenate + L-Cysteine <=> CMP + Diphosphate + (R)-4'-Phosphopantothenoyl-L-cysteine (R04231, EC 6.3.2.5). Catalysed by phosphopantothenoylcysteine decarboxylase / phosphopantothenate---cysteine ligase: Ple7327_3590.
3. (R)-4'-Phosphopantothenoyl-L-cysteine => Pantetheine 4'-phosphate. (R)-4'-Phosphopantothenoyl-L-cysteine <=> Pantetheine 4'-phosphate + CO2 (R03269, EC 4.1.1.36). Catalysed by phosphopantothenoylcysteine decarboxylase / phosphopantothenate---cysteine ligase: Ple7327_3590.
4. Pantetheine 4'-phosphate <=> Dephospho-CoA. ATP + Pantetheine 4'-phosphate <=> Diphosphate + Dephospho-CoA (R03035, EC 2.7.7.3). Catalysed by pantetheine-phosphate adenylyltransferase: Ple7327_3812.
5. Dephospho-CoA => CoA. ATP + Dephospho-CoA <=> ADP + CoA (R00130, EC 2.7.1.24). Catalysed by dephospho-CoA kinase: Ple7327_2178.

## Further reactions
- CoA + Apo-[acyl-carrier protein] => Acyl-carrier protein + Adenosine 3',5'-bisphosphate. CoA + Apo-[acyl-carrier protein] <=> Adenosine 3',5'-bisphosphate + Acyl-carrier protein (R01625, EC 2.7.8.-). Catalysed by 4'-phosphopantetheinyl transferase: Ple7327_0607.
- Acyl-carrier protein => Pantetheine 4'-phosphate + Apo-[acyl-carrier protein]. Acyl-carrier protein + H2O <=> Pantetheine 4'-phosphate + Apo-[acyl-carrier protein] (R01623, EC 3.1.4.14). Catalysed by acyl carrier protein phosphodiesterase: Ple7327_3174.
- Pyruvate => (S)-2-Acetolactate. (S)-2-Acetolactate + CO2 <=> 2 Pyruvate (R00226, EC 2.2.1.6). Catalysed by acetolactate synthase I/II/III large subunit: Ple7327_2233, Ple7327_4243; acetolactate synthase I/III small subunit: Ple7327_4117.
- (S)-2-Acetolactate => (R)-2,3-Dihydroxy-3-methylbutanoate. (R)-2,3-Dihydroxy-3-methylbutanoate + NADP+ <=> (S)-2-Acetolactate + NADPH + H+ (R04439, EC 1.1.1.86). Catalysed by ketol-acid reductoisomerase: Ple7327_4447.
- (R)-2,3-Dihydroxy-3-methylbutanoate => 3-Methyl-2-oxobutanoic acid. (R)-2,3-Dihydroxy-3-methylbutanoate <=> 3-Methyl-2-oxobutanoic acid + H2O (R04441, EC 4.2.1.9). Catalysed by dihydroxy-acid dehydratase: Ple7327_3872.
- Pantetheine => Pantetheine 4'-phosphate. ATP + Pantetheine <=> ADP + Pantetheine 4'-phosphate (R02971, EC 2.7.1.33). Catalysed by type III pantothenate kinase: Ple7327_1629.
- N-((R)-Pantothenoyl)-L-cysteine => (R)-4'-Phosphopantothenoyl-L-cysteine. ATP + N-((R)-Pantothenoyl)-L-cysteine <=> ADP + (R)-4'-Phosphopantothenoyl-L-cysteine (R04391, EC 2.7.1.33). Catalysed by type III pantothenate kinase: Ple7327_1629.

## Modules complete in this genome
- Valine/isoleucine biosynthesis, pyruvate => valine / 2-oxobutanoate => isoleucine (M00019)
- Pantothenate biosynthesis, valine/L-aspartate => pantothenate (M00119)
- Coenzyme A biosynthesis, pantothenate => CoA (M00120)
